MapMan bin: Enzyme classification > EC_1 oxidoreductases > EC_1.14 oxidoreductase acting on paired donor with incorporation or reduction of molecular oxygen
Species: Oryza alta
Database: MapMan bin assignment (PLAZA 5.0)
Identifier: 50.1.13
Parent bin: Enzyme classification > EC_1 oxidoreductases

Genes assigned to this bin (435):
GWHGAZTO000360, GWHGAZTO000403, GWHGAZTO000420, GWHGAZTO000423, GWHGAZTO000424, GWHGAZTO000429, GWHGAZTO000687, GWHGAZTO001250, GWHGAZTO001528, GWHGAZTO001542, GWHGAZTO001916, GWHGAZTO002443, GWHGAZTO002519, GWHGAZTO003251, GWHGAZTO003414, GWHGAZTO003697, GWHGAZTO003951, GWHGAZTO003952, GWHGAZTO003955, GWHGAZTO003957, GWHGAZTO003959, GWHGAZTO003963, GWHGAZTO003964, GWHGAZTO004586, GWHGAZTO004858,
GWHGAZTO005547, GWHGAZTO005549, GWHGAZTO005550, GWHGAZTO005802, GWHGAZTO006946, GWHGAZTO006948, GWHGAZTO007022, GWHGAZTO007023, GWHGAZTO007609, GWHGAZTO007627, GWHGAZTO007628, GWHGAZTO007749, GWHGAZTO007750, GWHGAZTO007780, GWHGAZTO007958, GWHGAZTO008432, GWHGAZTO008716, GWHGAZTO008721, GWHGAZTO008722, GWHGAZTO009346, GWHGAZTO009375, GWHGAZTO009377, GWHGAZTO009379, GWHGAZTO009380, GWHGAZTO009381,
GWHGAZTO009471, GWHGAZTO009474, GWHGAZTO009761, GWHGAZTO009764, GWHGAZTO009766, GWHGAZTO009767, GWHGAZTO009771, GWHGAZTO009772, GWHGAZTO009773, GWHGAZTO009775, GWHGAZTO010346, GWHGAZTO011206, GWHGAZTO011449, GWHGAZTO011618, GWHGAZTO012000, GWHGAZTO013592, GWHGAZTO013639, GWHGAZTO014019, GWHGAZTO015623, GWHGAZTO015624, GWHGAZTO016180, GWHGAZTO016872, GWHGAZTO016873, GWHGAZTO016874, GWHGAZTO016880,
GWHGAZTO016881, GWHGAZTO016882, GWHGAZTO016883, GWHGAZTO016885, GWHGAZTO016887, GWHGAZTO016894, GWHGAZTO017240, GWHGAZTO018067, GWHGAZTO018356, GWHGAZTO018381, GWHGAZTO018383, GWHGAZTO018550, GWHGAZTO018561, GWHGAZTO018568, GWHGAZTO018569, GWHGAZTO018571, GWHGAZTO018577, GWHGAZTO018582, GWHGAZTO018934, GWHGAZTO019127, GWHGAZTO019347, GWHGAZTO019616, GWHGAZTO020058, GWHGAZTO020974, GWHGAZTO021515,
GWHGAZTO021705, GWHGAZTO021858, GWHGAZTO021996, GWHGAZTO022037, GWHGAZTO022051, GWHGAZTO022052, GWHGAZTO022055, GWHGAZTO022057, GWHGAZTO022847, GWHGAZTO023095, GWHGAZTO023096, GWHGAZTO023107, GWHGAZTO023491, GWHGAZTO024208, GWHGAZTO024246, GWHGAZTO024247, GWHGAZTO024248, GWHGAZTO024624, GWHGAZTO024839, GWHGAZTO024845, GWHGAZTO025077, GWHGAZTO025288, GWHGAZTO025291, GWHGAZTO025370, GWHGAZTO025502,
GWHGAZTO025760, GWHGAZTO026073, GWHGAZTO026794, GWHGAZTO027672, GWHGAZTO027728, GWHGAZTO028022, GWHGAZTO028087, GWHGAZTO028104, GWHGAZTO030033, GWHGAZTO030124, GWHGAZTO030539, GWHGAZTO030982, GWHGAZTO031012, GWHGAZTO031999, GWHGAZTO032000, GWHGAZTO032314, GWHGAZTO032554, GWHGAZTO032848, GWHGAZTO033050, GWHGAZTO034387, GWHGAZTO034486, GWHGAZTO034562, GWHGAZTO034774, GWHGAZTO034931, GWHGAZTO035706,
GWHGAZTO036334, GWHGAZTO036614, GWHGAZTO037064, GWHGAZTO037164, GWHGAZTO037165, GWHGAZTO037166, GWHGAZTO037168, GWHGAZTO037177, GWHGAZTO037178, GWHGAZTO037179, GWHGAZTO037294, GWHGAZTO037295, GWHGAZTO037871, GWHGAZTO038152, GWHGAZTO038153, GWHGAZTO038374, GWHGAZTO038807, GWHGAZTO038808, GWHGAZTO039368, GWHGAZTO039369, GWHGAZTO039717, GWHGAZTO039719, GWHGAZTO039780, GWHGAZTO039781, GWHGAZTO039782,
GWHGAZTO039783, GWHGAZTO040503, GWHGAZTO040504, GWHGAZTO040505, GWHGAZTO040506, GWHGAZTO040851, GWHGAZTO040905, GWHGAZTO040906, GWHGAZTO040977, GWHGAZTO041678, GWHGAZTO042570, GWHGAZTO042571, GWHGAZTO042579, GWHGAZTO042585, GWHGAZTO042605, GWHGAZTO042607, GWHGAZTO043115, GWHGAZTO043627, GWHGAZTO043630, GWHGAZTO044194, GWHGAZTO044195, GWHGAZTO044199, GWHGAZTO044922, GWHGAZTO045200, GWHGAZTO045201,
GWHGAZTO045202, GWHGAZTO045986, GWHGAZTO045990, GWHGAZTO046028, GWHGAZTO046342, GWHGAZTO046780, GWHGAZTO047454, GWHGAZTO048377, GWHGAZTO048379, GWHGAZTO048589, GWHGAZTO048819, GWHGAZTO048951, GWHGAZTO049012, GWHGAZTO049648, GWHGAZTO049658, GWHGAZTO050252, GWHGAZTO050282, GWHGAZTO050433, GWHGAZTO050960, GWHGAZTO051127, GWHGAZTO051267, GWHGAZTO051573, GWHGAZTO051575, GWHGAZTO051578, GWHGAZTO051580,
GWHGAZTO051642, GWHGAZTO051645, GWHGAZTO052399, GWHGAZTO052412, GWHGAZTO052413, GWHGAZTO052414, GWHGAZTO053557, GWHGAZTO053558, GWHGAZTO054001, GWHGAZTO054002, GWHGAZTO054008, GWHGAZTO054839, GWHGAZTO054954, GWHGAZTO054962, GWHGAZTO054966, GWHGAZTO054973, GWHGAZTO055128, GWHGAZTO055194, GWHGAZTO055195, GWHGAZTO055610, GWHGAZTO056066, GWHGAZTO056290, GWHGAZTO056292, GWHGAZTO056297, GWHGAZTO056301,
GWHGAZTO056302, GWHGAZTO057195, GWHGAZTO057881, GWHGAZTO057882, GWHGAZTO057884, GWHGAZTO057886, GWHGAZTO058134, GWHGAZTO059143, GWHGAZTO059282, GWHGAZTO059283, GWHGAZTO059351, GWHGAZTO059352, GWHGAZTO060010, GWHGAZTO060012, GWHGAZTO060164, GWHGAZTO060166, GWHGAZTO060237, GWHGAZTO060238, GWHGAZTO060466, GWHGAZTO060468, GWHGAZTO060778, GWHGAZTO061068, GWHGAZTO061071, GWHGAZTO061677, GWHGAZTO061681,
GWHGAZTO061684, GWHGAZTO061686, GWHGAZTO061690, GWHGAZTO061695, GWHGAZTO061761, GWHGAZTO061762, GWHGAZTO061765, GWHGAZTO061782, GWHGAZTO061784, GWHGAZTO061860, GWHGAZTO062050, GWHGAZTO062052, GWHGAZTO062055, GWHGAZTO062057, GWHGAZTO062060, GWHGAZTO062913, GWHGAZTO063678, GWHGAZTO063964, GWHGAZTO064040, GWHGAZTO065147, GWHGAZTO065148, GWHGAZTO065232, GWHGAZTO065532, GWHGAZTO066210, GWHGAZTO067106,
GWHGAZTO067107, GWHGAZTO067115, GWHGAZTO067478, GWHGAZTO067480, GWHGAZTO067481, GWHGAZTO067961, GWHGAZTO068394, GWHGAZTO068619, GWHGAZTO068621, GWHGAZTO068626, GWHGAZTO068627, GWHGAZTO068629, GWHGAZTO068630, GWHGAZTO068634, GWHGAZTO068635, GWHGAZTO068637, GWHGAZTO068808, GWHGAZTO068954, GWHGAZTO069354, GWHGAZTO069805, GWHGAZTO069807, GWHGAZTO069873, GWHGAZTO070150, GWHGAZTO070151, GWHGAZTO070155,
GWHGAZTO070156, GWHGAZTO070160, GWHGAZTO070163, GWHGAZTO070166, GWHGAZTO070427, GWHGAZTO070628, GWHGAZTO070735, GWHGAZTO070741, GWHGAZTO070747, GWHGAZTO070970, GWHGAZTO071293, GWHGAZTO071721, GWHGAZTO071949, GWHGAZTO073135, GWHGAZTO073710, GWHGAZTO073794, GWHGAZTO074362, GWHGAZTO074397, GWHGAZTO074398, GWHGAZTO074399, GWHGAZTO074734, GWHGAZTO075394, GWHGAZTO075397, GWHGAZTO075473, GWHGAZTO075703,
GWHGAZTO075986, GWHGAZTO076686, GWHGAZTO076688, GWHGAZTO076690, GWHGAZTO077368, GWHGAZTO077468, GWHGAZTO077603, GWHGAZTO077745, GWHGAZTO077748, GWHGAZTO077890, GWHGAZTO077946, GWHGAZTO077947, GWHGAZTO079087, GWHGAZTO079709, GWHGAZTO079810, GWHGAZTO080190, GWHGAZTO080647, GWHGAZTO080651, GWHGAZTO080686, GWHGAZTO080746, GWHGAZTO081379, GWHGAZTO081602, GWHGAZTO081888, GWHGAZTO082046, GWHGAZTO082080,
GWHGAZTO083291, GWHGAZTO083398, GWHGAZTO083469, GWHGAZTO083666, GWHGAZTO083842, GWHGAZTO085434, GWHGAZTO085648, GWHGAZTO085855, GWHGAZTO085927, GWHGAZTO086032, GWHGAZTO086033, GWHGAZTO086034, GWHGAZTO086036, GWHGAZTO086037, GWHGAZTO086151, GWHGAZTO086682, GWHGAZTO088088, GWHGAZTO088542, GWHGAZTO088546, GWHGAZTO088824, GWHGAZTO088825, GWHGAZTO088889, GWHGAZTO089398, GWHGAZTO090137, GWHGAZTO091703,
GWHGAZTO091705, GWHGAZTO091997, GWHGAZTO092448, GWHGAZTO092722, GWHGAZTO092723, GWHGAZTO092725, GWHGAZTO092823, GWHGAZTO093270, GWHGAZTO093271, GWHGAZTO093272, GWHGAZTO093571, GWHGAZTO094124, GWHGAZTO095083, GWHGAZTO095184, GWHGAZTO095419, GWHGAZTO095502, GWHGAZTO095649, GWHGAZTO095871, GWHGAZTO095872, GWHGAZTO096224, GWHGAZTO096233, GWHGAZTO096747, GWHGAZTO096985, GWHGAZTO097384, GWHGAZTO097588,
GWHGAZTO097715, GWHGAZTO097998, GWHGAZTO098003, GWHGAZTO098071, GWHGAZTO098072, GWHGAZTO098098, GWHGAZTO098160, GWHGAZTO098489, GWHGAZTO098794, GWHGAZTO098807
